# Autophagy - animal - Camelus dromedarius (Arabian camel)
KEGG pathway cdk04140
Organism: Camelus dromedarius (Arabian camel) (Eukaryotes > Animals > Mammals > Artiodactyla)
Genes are placed on KEGG's reference pathway by orthology. The organism may not use every step.
Class: Cellular Processes > Transport and catabolism

Interactions and regulation (reference wiring, genes placed by orthology)
The complex of IGF1R + INS activates IRS1 group (IRS1, IRS2, IRS4, 105105271 [IRS3]).
The complex of IGF1R + INS indirectly activates HRAS group (HRAS, KRAS, NRAS, MRAS, RRAS, RRAS2).
IRS1 group activates PIK3CA group (PIK3CA, PIK3CB, PIK3CD, PIK3R1, PIK3R3, PIK3R2).
PIK3CA group activates Phosphatidylinositol-3,4,5-trisphosphate by phosphorylation.
Phosphatidylinositol-3,4,5-trisphosphate activates PDPK1.
PDPK1 activates AKT2/AKT3/AKT1 by phosphorylation.
AKT2/AKT3/AKT1 inhibits the complex of TSC2 + TSC1 by phosphorylation.
The complex of TSC2 + TSC1 inhibits RHEB.
RHEB activates the complex of RPTOR + DEPTOR + MTOR + AKT1S1 + MLST8.
The complex of RPTOR + DEPTOR + MTOR + AKT1S1 + MLST8 activates IGBP1 and RPS6KB1/RPS6KB2.
The complex of RPTOR + DEPTOR + MTOR + AKT1S1 + MLST8 inhibits ULK1/ULK2 and ATG13 by phosphorylation.
RPS6KB1/RPS6KB2 indirectly inhibits IRS1 group.
IGBP1 activates PPP2CA/PPP2CB.
PPP2CA/PPP2CB inhibits ULK1/ULK2 by dephosphorylation.
ULK1/ULK2 activates ATG2B/ATG2A, RB1CC1, ATG13, BECN1/BECN2, AMBRA1 and SMCR8 by phosphorylation.
ULK1/ULK2 activates ATG14.
ULK1/ULK2 binds ATG101.
ATG13 activates ATG9A/ATG9B, ATG14 and VMP1.
ATG13 binds RB1CC1 and ATG101.
RB1CC1 activates ATG16L1/ATG16L2.
VMP1 activates BECN1/BECN2.
BECN1/BECN2 activates NRBF2 and PIK3C3.
NRBF2 activates PIK3C3.
PIK3C3 activates 1-Phosphatidyl-D-myo-inositol by phosphorylation.
ATG14 activates NRBF2.
ATG14 binds BECN1/BECN2.
ATG2B/ATG2A binds WIPI1 group (WIPI1, WIPI2, WDR45B, WDR45).
WIPI1 group activates ATG16L1/ATG16L2.
AMBRA1 activates BECN1/BECN2 by phosphorylation.
AMBRA1 activates TRAF6.
TRAF6 activates ULK1/ULK2 by ubiquitination.
HRAS group indirectly activates PDPK1.
HRAS group activates RAF1.
RAF1 activates MAP2K1/MAP2K2 by phosphorylation.
MAP2K1/MAP2K2 activates MAPK1/MAPK3 by phosphorylation.
MAPK1/MAPK3 activates the complex of TSC2 + TSC1 by phosphorylation.
PTEN inhibits Phosphatidylinositol-3,4,5-trisphosphate by dephosphorylation.
DEPTOR inhibits MTOR.
The complex of TBK1 + TANK activates SMCR8 by phosphorylation.
The complex of C9orf72 + WDR41 + SMCR8 activates RAB8A/RAB39B.
RAB8A/RAB39B binds GDP.
RAB8A/RAB39B binds GTP.
RAB8A/RAB39B activates SQSTM1.
RAB1A activates C9orf72.
C9orf72 binds ULK1/ULK2, ATG13 and RB1CC1.
HIF1A indirectly activates DDIT4 and BNIP3.
BNIP3 inhibits RHEB and the complex of BCL2 + BCL2L1.
The complex of BCL2 + BCL2L1 inhibits BECN1/BECN2.
DDIT4 activates the complex of TSC2 + TSC1.
PRKCD activates MAPK10/MAPK8/MAPK9.
MAPK10/MAPK8/MAPK9 inhibits the complex of BCL2 + BCL2L1 by phosphorylation.
The complex of RRAGB/RRAGA + RRAGC/RRAGD activates the complex of RPTOR + DEPTOR + MTOR + AKT1S1 + MLST8.
MLST8 binds MTOR.
CAMKK2 activates PRKAA2/PRKAA1 by phosphorylation.
PRKAA2/PRKAA1 activates the complex of TSC2 + TSC1 by phosphorylation.
PRKAA2/PRKAA1 inhibits RPTOR by phosphorylation.
RPTOR binds MTOR.
MAP3K7 activates PRKAA2/PRKAA1 by phosphorylation.
PRKACB/PRKACA inhibits PRKAA2/PRKAA1, ULK1/ULK2, ATG13 and GABARAPL2 group (GABARAPL2, GABARAPL1, GABARAP, MAP1LC3A, MAP1LC3B) by phosphorylation.
PRKACB/PRKACA activates AKT1S1 by phosphorylation.
AKT1S1 inhibits MTOR and RPTOR.
ITPR1 inhibits BECN1/BECN2.
TP53INP2 activates VMP1 and GABARAPL2 group.
STX17 activates ATG14.
SUPT20H activates ATG9A/ATG9B.
SH3GLB1 activates UVRAG and ATG9A/ATG9B.
UVRAG indirectly inhibits ATG14.
UVRAG activates RUBCN and BECN1/BECN2.
RUBCN indirectly inhibits PIK3C3.
PRAP1 indirectly activates STK11.
STK11 activates PRKAA2/PRKAA1 by phosphorylation.
ERN1 indirectly activates MAPK10/MAPK8/MAPK9.
EIF2AK3 phosphorylates EIF2S1.
EIF2AK4 phosphorylates EIF2S1.
DAPK1/DAPK2/DAPK3 activates BECN1/BECN2 by phosphorylation.
BAD inhibits the complex of BCL2 + BCL2L1.
HMGB1 activates BECN1/BECN2.
PIK3R4 activates PIK3C3.
MTMR4/MTMR3 inhibits 1-Phosphatidyl-1D-myo-inositol 3-phosphate by dephosphorylation.
1-Phosphatidyl-1D-myo-inositol 3-phosphate activates WIPI1 group and ZFYVE1.
MTMR14 inhibits 1-Phosphatidyl-1D-myo-inositol 3-phosphate by dephosphorylation.
ATG7 activates ATG12 and GABARAPL2 group.
ATG12 binds ATG5.
ATG10 activates ATG12.
ATG16L1/ATG16L2 binds the complex of ATG5 + ATG12.
RAB33B activates ATG16L1/ATG16L2.
The complex of ATG12 + ATG5 + ATG16L1/ATG16L2 activates ATG3.
The complex of ATG12 + ATG5 + ATG16L1/ATG16L2 indirectly activates GABARAPL2 group.
ATG3 activates GABARAPL2 group.
PRKCQ indirectly activates GABARAPL2 group.
ATG4D group (ATG4D, ATG4A, ATG4B, ATG4C) activates GABARAPL2 group.
CFLAR inhibits ATG3.
Phosphatidylethanolamine binds GABARAPL2 group.
GABARAPL2 group binds SQSTM1 group (SQSTM1, NBR1, OPTN, CALCOCO2, TAX1BP1, WDFY3).
SQSTM1 group binds RPS27A group (RPS27A, UBB, UBC, 116151679 [RP-L40e]).
STX17 binds SNAP29.
SNAP29 binds VAMP8.
YKT6 binds SNAP29.
SNAP29 binds STX7.
GABARAPL2 group binds EPG5, PLEKHM1, VPS11 group (VPS11, VPS16, VPS18, VPS33A, VPS39, VPS41), BIRC6 and GORASP1/GORASP2.
EPG5 binds RAB7A/RAB7B.
GORASP1/GORASP2 binds LAMP1/LAMP2.
VPS11 group binds RAB7A/RAB7B.
PLEKHM1 binds RAB7A/RAB7B.

Genes
PIK3C3 (105085253): phosphatidylinositol 3-kinase catalytic subunit type 3 [K00914; EC 2.7.1.137]
PIK3CA (105085928): phosphatidylinositol 4,5-bisphosphate 3-kinase catalytic subunit alpha isoform [K00922; EC 2.7.1.153]
PIK3CB (105086305): phosphatidylinositol 4,5-bisphosphate 3-kinase catalytic subunit beta isoform [K00922; EC 2.7.1.153]
PIK3CD (105107003): phosphatidylinositol 4,5-bisphosphate 3-kinase catalytic subunit delta isoform [K00922; EC 2.7.1.153]
PTEN (105088956): phosphatidylinositol 3,4,5-trisphosphate 3-phosphatase and dual-specificity protein phosphatase PTEN [K01110; EC 3.1.3.16, 3.1.3.48, 3.1.3.67]
CTSB (105101888): cathepsin B isoform X1 [K01363; EC 3.4.22.1]
CTSV (105084679): cathepsin L2 [K01365; EC 3.4.22.15]
CTSL (105084695): cathepsin L1 [K01365; EC 3.4.22.15]
CTSD (105105228): cathepsin D isoform X1 [K01379; EC 3.4.23.5]
BAD (105101547): bcl2-associated agonist of cell death isoform X1 [K02158]
BCL2 (105088999): LOW QUALITY PROTEIN: apoptosis regulator Bcl-2 [K02161]
PIK3R1 (105084758): phosphatidylinositol 3-kinase regulatory subunit alpha isoform X1 [K02649]
PIK3R3 (105092913): phosphatidylinositol 3-kinase regulatory subunit gamma isoform X2 [K02649]
PIK3R2 (105101867): phosphatidylinositol 3-kinase regulatory subunit beta isoform X1 [K02649]
HRAS (105105427): GTPase HRas isoform X1 [K02833]
116151679: ubiquitin-like [K02927]
RPS27A (105097221): ubiquitin-40S ribosomal protein S27a [K02977]
TRAF6 (105106823): TNF receptor-associated factor 6 [K03175; EC 2.3.2.27]
EIF2S1 (105086172): eukaryotic translation initiation factor 2 subunit 1 [K03237]
PRKACB (105095035): cAMP-dependent protein kinase catalytic subunit beta isoform X1 [K04345; EC 2.7.11.11]
PRKACA (105100776): cAMP-dependent protein kinase catalytic subunit alpha [K04345; EC 2.7.11.11]
RAF1 (105093099): RAF proto-oncogene serine/threonine-protein kinase isoform X1 [K04366; EC 2.7.11.1]
MAP2K1 (105093267): dual specificity mitogen-activated protein kinase kinase 1 [K04368; EC 2.7.12.2]
MAP2K2 (105105302): dual specificity mitogen-activated protein kinase kinase 2 isoform X1 [K04369; EC 2.7.12.2]
MAPK1 (105095214): mitogen-activated protein kinase 1 [K04371; EC 2.7.11.24]
MAPK3 (105102769): mitogen-activated protein kinase 3 [K04371; EC 2.7.11.24]
PPP2CA (105090279): serine/threonine-protein phosphatase 2A catalytic subunit alpha isoform [K04382; EC 3.1.3.16]
PPP2CB (105095814): serine/threonine-protein phosphatase 2A catalytic subunit beta isoform [K04382; EC 3.1.3.16]
MAP3K7 (105095522): mitogen-activated protein kinase kinase kinase 7 isoform X1 [K04427; EC 2.7.11.25]
MAPK10 (105091591): mitogen-activated protein kinase 10 isoform X4 [K04440; EC 2.7.11.24]
MAPK8 (105094659): mitogen-activated protein kinase 8 isoform X1 [K04440; EC 2.7.11.24]
MAPK9 (105100625): mitogen-activated protein kinase 9 isoform X1 [K04440; EC 2.7.11.24]
AKT2 (105093393): RAC-beta serine/threonine-protein kinase isoform X1 [K04456; EC 2.7.11.1]
AKT3 (105099264): RAC-gamma serine/threonine-protein kinase isoform X3 [K04456; EC 2.7.11.1]
AKT1 (105104845): RAC-alpha serine/threonine-protein kinase isoform X1 [K04456; EC 2.7.11.1]
INS (116152037): insulin [K04526]
BCL2L1 (105100821): bcl-2-like protein 1 isoform X2 [K04570]
RPS6KB1 (105097829): ribosomal protein S6 kinase beta-1 isoform X1 [K04688; EC 2.7.11.1]
RPS6KB2 (105104425): ribosomal protein S6 kinase beta-2 isoform X1 [K04688; EC 2.7.11.1]
CFLAR (105099179): CASP8 and FADD-like apoptosis regulator [K04724]
ITPR1 (105093156): inositol 1,4,5-trisphosphate receptor type 1 isoform X2 [K04958]
IGF1R (105093441): insulin-like growth factor 1 receptor [K05087; EC 2.7.10.1]
TBK1 (105089261): serine/threonine-protein kinase TBK1 isoform X1 [K05410; EC 2.7.11.10]
PRKCD (105093214): protein kinase C delta type [K06068; EC 2.7.11.13]
PDPK1 (105099701): 3-phosphoinositide-dependent protein kinase 1 isoform X2 [K06276; EC 2.7.11.1]
LAMP1 (105091341): lysosome-associated membrane glycoprotein 1 [K06528]
LAMP2 (105098892): lysosome-associated membrane glycoprotein 2 isoform X1 [K06528]
IRS2 (116157131): LOW QUALITY PROTEIN: insulin receptor substrate 2 [K07187]
PRKAA2 (105092817): 5'-AMP-activated protein kinase catalytic subunit alpha-2 [K07198; EC 2.7.11.31]
PRKAA1 (105106940): 5'-AMP-activated protein kinase catalytic subunit alpha-1 isoform X1 [K07198; EC 2.7.11.31]
MTOR (105107024): serine/threonine-protein kinase mTOR isoform X1 [K07203; EC 2.7.11.1]
RPTOR (105106263): regulatory-associated protein of mTOR isoform X1 [K07204]
TSC1 (105085191): hamartin isoform X1 [K07206]
TSC2 (105099714): LOW QUALITY PROTEIN: tuberin [K07207]
RHEB (105098696): GTP-binding protein Rheb [K07208]
STK11 (105104114): serine/threonine-protein kinase STK11 isoform X1 [K07298; EC 2.7.11.1]
CAMKK2 (105102506): calcium/calmodulin-dependent protein kinase kinase 2 isoform X1 [K07359; EC 2.7.11.17]
KRAS (105100066): GTPase KRas isoform X1 [K07827]
NRAS (105089630): GTPase NRas [K07828]
RRAS (105100199): ras-related protein R-Ras [K07829]
RRAS2 (105086689): ras-related protein R-Ras2 [K07830]
MRAS (105086302): ras-related protein M-Ras isoform X1 [K07831]
RAB1A (105088948): ras-related protein Rab-1A [K07874]
RAB7A (105106375): ras-related protein Rab-7a [K07897; EC 3.6.5.2]
RAB7B (105098619): ras-related protein Rab-7b [K07898]
RAB8A (105101820): ras-related protein Rab-8A [K07901]
RAB33B (105087088): ras-related protein Rab-33B [K07920]
RAB39B (105096835): ras-related protein Rab-39B [K07925]
MLST8 (105099710): target of rapamycin complex subunit LST8 [K08266]
HIF1A (105086214): hypoxia-inducible factor 1-alpha isoform X1 [K08268]
ULK2 (105085092): serine/threonine-protein kinase ULK2 isoform X1 [K08269; EC 2.7.11.1]
DDIT4 (105092482): DNA damage-inducible transcript 4 protein [K08270]
ATG13 (105106863): autophagy-related protein 13 isoform X3 [K08331]
PIK3R4 (105088768): phosphoinositide 3-kinase regulatory subunit 4 [K08333; EC 2.7.11.1]
BECN1 (105090478): beclin-1 isoform X1 [K08334]
BECN2 (105099268): beclin-2 [K08334]
ATG12 (105095367): ubiquitin-like protein ATG12 isoform X1 [K08336]
ATG7 (105093107): ubiquitin-like modifier-activating enzyme ATG7 isoform X1 [K08337]
ATG5 (105097135): autophagy protein 5 isoform X1 [K08339]
GABARAPL2 (105084211): gamma-aminobutyric acid receptor-associated protein-like 2 isoform X1 [K08341]
GABARAPL1 (105094216): gamma-aminobutyric acid receptor-associated protein-like 1 [K08341]
GABARAP (105103045): gamma-aminobutyric acid receptor-associated protein [K08341]
ATG4D (105087631): cysteine protease ATG4D [K08342; EC 3.4.22.-]
ATG4A (105095419): cysteine protease ATG4A isoform X1 [K08342; EC 3.4.22.-]
ATG4B (105096192): cysteine protease ATG4B isoform X1 [K08342; EC 3.4.22.-]
ATG4C (105096285): cysteine protease ATG4C isoform X1 [K08342; EC 3.4.22.-]
ATG3 (105093213): ubiquitin-like-conjugating enzyme ATG3 [K08343]
STX7 (105096345): syntaxin-7 isoform X2 [K08488]
STX17 (105086887): syntaxin-17 [K08491]
SNAP29 (105095220): LOW QUALITY PROTEIN: synaptosomal-associated protein 29 [K08509]
VAMP8 (105104154): vesicle-associated membrane protein 8 isoform X2 [K08512]
YKT6 (105092331): synaptobrevin homolog YKT6 isoform X2 [K08516]
UBB (105085081): polyubiquitin-B [K08770]
UBC (105094340): LOW QUALITY PROTEIN: polyubiquitin-C [K08770]
DAPK1 (105084696): death-associated protein kinase 1 isoform X1 [K08803; EC 2.7.11.1]
DAPK2 (105100519): death-associated protein kinase 2 isoform X1 [K08803; EC 2.7.11.1]
DAPK3 (105105298): death-associated protein kinase 3 [K08803; EC 2.7.11.1]
ERN1 (105092320): serine/threonine-protein kinase/endoribonuclease IRE1 isoform X1 [K08852; EC 2.7.11.1, 3.1.26.-]
EIF2AK3 (105104181): eukaryotic translation initiation factor 2-alpha kinase 3 isoform X1 [K08860; EC 2.7.11.1]
MAP1LC3A (105084948): microtubule-associated proteins 1A/1B light chain 3A [K10435]
MAP1LC3B (105104671): microtubule-associated proteins 1A/1B light chain 3B [K10435]
BIRC6 (105095609): LOW QUALITY PROTEIN: baculoviral IAP repeat-containing protein 6 [K10586; EC 2.3.2.23]
HMGB1 (105086594): high mobility group protein B1 isoform X1 [K10802]
SH3GLB1 (105084518): endophilin-B1 isoform X1 [K11248]
TANK (105093693): TRAF family member-associated NF-kappa-B activator isoform X1 [K12650]
SQSTM1 (105100630): sequestosome-1 [K14381]
BNIP3 (105104574): BCL2/adenovirus E1B 19 kDa protein-interacting protein 3 [K15464]
IRS1 (105088301): insulin receptor substrate 1 [K16172]
AKT1S1 (105100186): proline-rich AKT1 substrate 1 isoform X5 [K16184]
RRAGB (105093067): Ras-related GTP-binding protein A/B [K16185]
RRAGA (105095945): Ras-related GTP-binding protein A/B [K16185]
RRAGC (105090967): Ras-related GTP-binding protein C/D [K16186]
RRAGD (105095532): Ras-related GTP-binding protein C/D [K16186]
EIF2AK4 (105096892): eIF-2-alpha kinase GCN2 isoform X1 [K16196; EC 2.7.11.1]
105105271: insulin receptor substrate 3 [K17445]
IRS4 (105099556): LOW QUALITY PROTEIN: insulin receptor substrate 4 [K17446]
RB1CC1 (105097068): LOW QUALITY PROTEIN: RB1-inducible coiled-coil protein 1 [K17589]
ZFYVE1 (105086134): zinc finger FYVE domain-containing protein 1 isoform X1 [K17603]
IGBP1 (105087967): immunoglobulin-binding protein 1 [K17606]
ATG10 (105090674): ubiquitin-like-conjugating enzyme ATG10 [K17888]
ATG14 (105091474): beclin 1-associated autophagy-related key regulator isoform X1 [K17889]
ATG16L1 (105105240): autophagy-related protein 16-1 isoform X1 [K17890]
ATG2B (105095494): autophagy-related protein 2 homolog B [K17906]
ATG2A (105102629): autophagy-related protein 2 homolog A isoform X1 [K17906]
ATG9A (105096104): autophagy-related protein 9A [K17907]
ATG9B (105105822): LOW QUALITY PROTEIN: autophagy-related protein 9B [K17907]
WIPI1 (105085704): WD repeat domain phosphoinositide-interacting protein 1 isoform X1 [K17908]
WIPI2 (105104243): WD repeat domain phosphoinositide-interacting protein 2 isoform X1 [K17908]
AMBRA1 (105106861): activating molecule in BECN1-regulated autophagy protein 1 isoform X1 [K17985]
NBR1 (105090494): next to BRCA1 gene 1 protein isoform X1 [K17987]
PRKCQ (105091352): protein kinase C theta type isoform X2 [K18052; EC 2.7.11.13]
MTMR4 (105097809): myotubularin-related protein 4 isoform X2 [K18082; EC 3.1.3.48, 3.1.3.64, 3.1.3.95]
MTMR3 (105099455): myotubularin-related protein 3 isoform X1 [K18082; EC 3.1.3.48, 3.1.3.64, 3.1.3.95]
MTMR14 (105093140): myotubularin-related protein 14 isoform X3 [K18086; EC 3.1.3.64, 3.1.3.95]
RUBCN (105101299): run domain Beclin-1-interacting and cysteine-rich domain-containing protein isoform X2 [K19330]
ATG101 (105100387): autophagy-related protein 101 isoform X1 [K19730]
OPTN (105100651): optineurin isoform X1 [K19946]
VPS11 (105090151): vacuolar protein sorting-associated protein 11 homolog [K20179]
VPS16 (105096037): vacuolar protein sorting-associated protein 16 homolog isoform X3 [K20180]
VPS18 (105096865): vacuolar protein sorting-associated protein 18 homolog [K20181]
VPS33A (105102526): vacuolar protein sorting-associated protein 33A [K20182]
VPS39 (105101744): vam6/Vps39-like protein isoform X1 [K20183]
VPS41 (105088275): vacuolar protein sorting-associated protein 41 homolog isoform X1 [K20184]
DEPTOR (105096139): DEP domain-containing mTOR-interacting protein isoform X1 [K20402]
ATG16L2 (105098134): autophagy-related protein 16-2 isoform X1 [K20868]
SUPT20H (105100822): transcription factor SPT20 homolog [K21245]
NRBF2 (105093862): nuclear receptor-binding factor 2 [K21246]
TP53INP2 (105084950): tumor protein p53-inducible nuclear protein 2 [K21247]
VMP1 (105097826): vacuole membrane protein 1 [K21248]
UVRAG (105097248): UV radiation resistance-associated gene protein isoform X1 [K21249]
PRAP1 (105104590): proline-rich acidic protein 1 isoform X2 [K21250]
TAX1BP1 (105095831): tax1-binding protein 1 isoform X1 [K21347]
CALCOCO2 (105095777): calcium-binding and coiled-coil domain-containing protein 2 isoform X1 [K21348]
ULK1 (105094622): serine/threonine-protein kinase ULK1 isoform X1 [K21357; EC 2.7.11.1]
WDFY3 (105091595): WD repeat and FYVE domain-containing protein 3 isoform X1 [K22262]
WDR45B (105102230): WD repeat domain phosphoinositide-interacting protein 3 isoform X1 [K22991]
WDR45 (105103293): WD repeat domain phosphoinositide-interacting protein 4 isoform X1 [K22991]
PLEKHM1 (105094400): pleckstrin homology domain-containing family M member 1 [K23282]
C9orf72 (105093608): guanine nucleotide exchange C9orf72 homolog [K23609]
WDR41 (105084819): WD repeat-containing protein 41 isoform X1 [K23610]
SMCR8 (105100568): guanine nucleotide exchange protein SMCR8 [K23611]
EPG5 (105095201): ectopic P granules protein 5 homolog isoform X1 [K23883]
GORASP1 (105084654): Golgi reassembly-stacking protein [K26797]
GORASP2 (105091083): Golgi reassembly-stacking protein [K26797]
